EMBL GEMs Methylovulum miyakonense HT12: Citric Acid Cycle
Organism: Methylovulum miyakonense HT12
10 reactions and 14 genes.
The model file names no subsystems; reactions are grouped by the subsystem or pathway that their identifiers have in BiGG, VMH, KEGG or MetaCyc, so a group may be only a fragment of its pathway.

1. Oxoglutarate dehydrogenase (dihydrolipoamide S-succinyltransferase) (AKGDb), EC 2.3.1.61
   Coenzyme A + S Succinyldihydrolipoamide -> Succinyl-CoA + Dihydrolipoamide  (cytosol)
   Genes: WP_019868325.1

2. Succinyl-CoA synthetase (ADP-forming) (SUCOAS), EC 6.2.1.5
   ATP + Coenzyme A + Succinate <-> ADP + Phosphate + Succinyl-CoA  (cytosol)
   Genes: (WP_019866065.1 and WP_019866066.1) or (WP_019866065.1 and WP_019867325.1) or (WP_019867324.1 and WP_019867325.1)

3. Fumarase (FUM), EC 4.2.1.2
   Fumarate + H2O <-> L-Malate  (cytosol)
   Genes: WP_019865107.1

4. Malate dehydrogenase (MDH), EC 1.1.1.37
   L-Malate + Nicotinamide adenine dinucleotide <-> H+ + Nicotinamide adenine dinucleotide - reduced + Oxaloacetate  (cytosol)
   Genes: WP_019864134.1 or WP_019866926.1

5. Citrate synthase (CS), EC 2.3.3.3
   Acetyl-CoA + H2O + Oxaloacetate -> Citrate + Coenzyme A + H+  (cytosol)
   Genes: WP_019865043.1

6. Aconitase (ACONT), EC 4.2.1.3
   Citrate <-> Isocitrate  (cytosol)
   Genes: WP_019868379.1

7. Aconitase (half-reaction B, Isocitrate hydro-lyase) (ACONTb), EC 4.2.1.3
   Cis-Aconitate + H2O <-> Isocitrate  (cytosol)
   Genes: WP_019868379.1

8. Isocitrate dehydrogenase (NADP) (ICDHyr), EC 1.1.1.42
   Isocitrate + Nicotinamide adenine dinucleotide phosphate <-> 2-Oxoglutarate + CO2 + Nicotinamide adenine dinucleotide phosphate - reduced  (cytosol)
   Genes: WP_029151821.1

9. 2-Oxogluterate dehydrogenase (AKGDH), EC 2.3.1.61
   2-Oxoglutarate + Coenzyme A + Nicotinamide adenine dinucleotide -> CO2 + Nicotinamide adenine dinucleotide - reduced + Succinyl-CoA  (cytosol)
   Genes: (WP_019868324.1 and WP_019868325.1 and WP_019868326.1) or (WP_019868324.1 and WP_019868325.1 and WP_019868478.1)

10. Aconitase (half-reaction A, Citrate hydro-lyase) (ACONTa), EC 4.2.1.3
   Citrate <-> Cis-Aconitate + H2O  (cytosol)
   Genes: WP_019868379.1

Genes: WP_019868379.1, WP_019868325.1, WP_019868324.1, WP_019868326.1, WP_019868478.1, WP_019865043.1, WP_019865107.1, WP_029151821.1, WP_019864134.1, WP_019866926.1, WP_019866065.1, WP_019866066.1, WP_019867325.1, WP_019867324.1